A KEGG organism pathway
Organism: Marinomonas arctica (Prokaryotes > Bacteria > other Gammaproteobacteria > Marinomonas)
Projected from a reference pathway through KEGG orthologs, so not all of it need apply to this organism.

Reactions
Malonyl-CoA + Acyl-carrier protein => Malonyl-[acyl-carrier protein]. Malonyl-CoA + Acyl-carrier protein <=> CoA + Malonyl-[acyl-carrier protein] (R01626, EC 2.3.1.39). Catalysed by [acyl-carrier-protein] S-malonyltransferase: fabD (IBG28_10590).
Apo-[acyl-carrier protein] => Acyl-carrier protein. CoA + Apo-[acyl-carrier protein] <=> Adenosine 3',5'-bisphosphate + Acyl-carrier protein (R01625, EC 2.7.8.7). Catalysed by holo-[acyl-carrier protein] synthase: IBG28_05040.

Other genes on the map
acpP (IBG28_10580): acyl carrier protein [K02078]

This pathway is Mycolic acid biosynthesis - Marinomonas arctica.
KEGG pathway mard00074
Class: Metabolism > Lipid metabolism
